MapMan bin: RNA processing > messenger ribonucleoparticle (mRNP) export > TREX/THO mRNP trafficking complex > THO subcomplex > component THOC2/Tho2
Species: Cenchrus purpureus
Database: MapMan bin assignment (PLAZA 5.0)
Identifier: 16.10.1.1.2
Parent bin: RNA processing > messenger ribonucleoparticle (mRNP) export > TREX/THO mRNP trafficking complex > THO subcomplex

Genes assigned to this bin (3):
- GWHGAORA002001
- GWHGAORA045948
- GWHGAORA030462
